# Pantothenate and CoA biosynthesis - Hemitrygon akajei (red stingray)
KEGG pathway haka00770
Organism: Hemitrygon akajei (red stingray) (Eukaryotes > Animals > other Vertebrates > Cartilaginous fishes)
Genes are placed on KEGG's reference pathway by orthology. The organism may not use every step.
Class: Metabolism > Metabolism of cofactors and vitamins

Coenzyme A biosynthesis, pantothenate => CoA (module M00120, complete in this genome):
Step 1: Pantothenate => D-4'-Phosphopantothenate. Reaction R03018. No gene is listed for this step.
Step 2: D-4'-Phosphopantothenate => (R)-4'-Phosphopantothenoyl-L-cysteine. ATP + D-4'-Phosphopantothenate + L-Cysteine <=> AMP + Diphosphate + (R)-4'-Phosphopantothenoyl-L-cysteine (R04230, EC 6.3.2.51). Catalysed by phosphopantothenate---cysteine ligase (ATP): ppcs (140718281).
Step 3: (R)-4'-Phosphopantothenoyl-L-cysteine => Pantetheine 4'-phosphate. (R)-4'-Phosphopantothenoyl-L-cysteine <=> Pantetheine 4'-phosphate + CO2 (R03269, EC 4.1.1.36). Catalysed by phosphopantothenoylcysteine decarboxylase: ppcdc (140714470).
Step 4: Pantetheine 4'-phosphate <=> Dephospho-CoA. ATP + Pantetheine 4'-phosphate <=> Diphosphate + Dephospho-CoA (R03035, EC 2.7.7.3). Catalysed by phosphopantetheine adenylyltransferase / dephospho-CoA kinase: coasy (140741530).
Step 5: Dephospho-CoA => CoA. ATP + Dephospho-CoA <=> ADP + CoA (R00130, EC 2.7.1.24). Catalysed by phosphopantetheine adenylyltransferase / dephospho-CoA kinase: coasy.

Pyrimidine degradation, uracil => beta-alanine, thymine => 3-aminoisobutanoate (module M00046, complete in this genome):
Step 1: Uracil <=> 5,6-Dihydrouracil. 5,6-Dihydrouracil + NADP+ <=> Uracil + NADPH + H+ (R00978, EC 1.3.1.2). Catalysed by dihydropyrimidine dehydrogenase (NADP+): 140736808.
Step 2: 5,6-Dihydrouracil => 3-Ureidopropionate. 5,6-Dihydrouracil + H2O <=> 3-Ureidopropionate (R02269, EC 3.5.2.2). Catalysed by dihydropyrimidinase: dpys (140730949).
Step 3: 3-Ureidopropionate => beta-Alanine. 3-Ureidopropionate + H2O <=> beta-Alanine + CO2 + Ammonia (R00905, EC 3.5.1.6). Catalysed by beta-ureidopropionase: upb1 (140732903).
Step 4: New starting compound: Thymine => (R)-5,6-Dihydrothymine. (R)-5,6-Dihydrothymine + NADP+ <=> Thymine + NADPH + H+ (R01415, EC 1.3.1.2). Catalysed by dihydropyrimidine dehydrogenase (NADP+): 140736808.
Step 5: (R)-5,6-Dihydrothymine => (R)-3-Ureidoisobutyrate. (R)-5,6-Dihydrothymine + H2O <=> (R)-3-Ureidoisobutyrate (R03055, EC 3.5.2.2). Catalysed by dihydropyrimidinase: dpys.
Step 6: (R)-3-Ureidoisobutyrate => (R)-3-Amino-2-methylpropanoate. (R)-3-Ureidoisobutyrate + H2O <=> (R)-3-Amino-2-methylpropanoate + CO2 + Ammonia (R04666, EC 3.5.1.6). Catalysed by beta-ureidopropionase: upb1.

Further reactions:
- L-Valine <=> 3-Methyl-2-oxobutanoic acid. L-Valine + 2-Oxoglutarate <=> 3-Methyl-2-oxobutanoic acid + L-Glutamate (R01214, EC 2.6.1.42). Catalysed by branched-chain amino acid aminotransferase: bcat2 (140719070), bcat1 (140738589).
- 3-Aminopropanal => beta-Alanine. 3-Aminopropanal + NAD+ + H2O <=> beta-Alanine + NADH + H+ (R00904, EC 1.2.1.3). Catalysed by aldehyde dehydrogenase (NAD+): 140731621.
- CoA + Apo-[acyl-carrier protein] => Acyl-carrier protein + Adenosine 3',5'-bisphosphate. CoA + Apo-[acyl-carrier protein] <=> Adenosine 3',5'-bisphosphate + Acyl-carrier protein (R01625, EC 2.7.8.-). Catalysed by 4'-phosphopantetheinyl transferase: aasdhppt (140726791).

Modules complete in this genome:
- Pyrimidine degradation, uracil => beta-alanine, thymine => 3-aminoisobutanoate (M00046)
- Coenzyme A biosynthesis, pantothenate => CoA (M00120)
